Ribosome 30S subunit in Faecalibacillus intestinalis 14EGH31

Genome GCF_015097455.1 (Erysipelotrichia); 20 of 21 orthologous groups present.

- RpsB, Ribosomal protein S2 (COG0052): Fi14EGH31_RS08115 (WP_022001523.1, 277 aa)
- RpsC, Ribosomal protein S3 (COG0092): Fi14EGH31_RS02570 (WP_022001353.1, 217 aa)
- RpsD, Ribosomal protein S4 or related protein (COG0522): Fi14EGH31_RS05810 (WP_022001159.1, 201 aa)
- RpsE, Ribosomal protein S5 (COG0098): Fi14EGH31_RS02625 (WP_022001363.1, 186 aa)
- RpsF, Ribosomal protein S6 (COG0360): Fi14EGH31_RS14480 (WP_022001178.1, 93 aa)
- RpsG, Ribosomal protein S7 (COG0049): Fi14EGH31_RS02495 (WP_022002418.1, 156 aa)
- RpsH, Ribosomal protein S8 (COG0096): Fi14EGH31_RS02610 (WP_022001360.1, 131 aa)
- RpsI, Ribosomal protein S9 (COG0103): Fi14EGH31_RS13170 (WP_022002675.1, 130 aa)
- RpsJ, Ribosomal protein S10 (COG0051): Fi14EGH31_RS02535 (WP_022001346.1, 102 aa)
- RpsK, Ribosomal protein S11 (COG0100): Fi14EGH31_RS02665 (WP_022001371.1, 130 aa)
- RpsL, Ribosomal protein S12 (COG0048): Fi14EGH31_RS02490 (WP_022002417.1, 137 aa)
- RpsM, Ribosomal protein S13 (COG0099): Fi14EGH31_RS02660 (WP_022001370.1, 121 aa)
- RpsN, Ribosomal protein S14 (COG0199): Fi14EGH31_RS02605 (WP_003536834.1, 61 aa)
- RpsO, Ribosomal protein S15P/S13E (COG0184): Fi14EGH31_RS08990 (WP_022000911.1, 88 aa)
- RpsP, Ribosomal protein S16 (COG0228): Fi14EGH31_RS08175 (WP_022001511.1, 90 aa)
- RpsQ, Ribosomal protein S17 (COG0186): Fi14EGH31_RS02585 (WP_022001356.1, 86 aa)
- RpsR, Ribosomal protein S18 (COG0238): Fi14EGH31_RS14470 (WP_022001180.1, 76 aa)
- RpsS, Ribosomal protein S19 (COG0185): Fi14EGH31_RS02560 (WP_022001351.1, 92 aa)
- RpsT, Ribosomal protein S20 (COG0268): Fi14EGH31_RS09265 (WP_022002730.1, 86 aa)
- RpsU, Ribosomal protein S21 (COG0828): Fi14EGH31_RS09740 (WP_022002829.1, 59 aa)
Not found in this genome: RpsA (COG0539)
